# Bacterial secretion system - Bartonella bacilliformis
KEGG pathway bbk03070
Organism: Bartonella bacilliformis (Prokaryotes > Bacteria > Alphaproteobacteria > Bartonella)
Projected from a reference pathway through KEGG orthologs, so not all of it need apply to this organism.
Class: Environmental Information Processing > Membrane transport

Gram-negative bacteria secrete a wide range of proteins whose functions include biogenesis of organelles, such as pilli and flagella, nutrient acquisition, virulence, and efflux of drugs and other toxins. Six distinct secretion systems have been shown to mediate protein export through the inner and outer membranes of Gram-negative bacteria. These pathways are highly conserved throughout the Gram-negative bacterial species. In Gram-positive bacteria, secreted proteins are commonly translocated across the single membrane by the Sec pathway or the two-arginine (Tat) pathway.

## Genes
- BARBAKC583_0652: type I secretion outer membrane protein, TolC family [K12340]
- BARBAKC583_0685: type I secretion outer membrane protein, TolC family [K12340]
- secDF (BARBAKC583_0878): protein-export membrane protein SecD/SecF [K12257]
- secE (BARBAKC583_0565): preprotein translocase, SecE subunit [K03073]
- secG (BARBAKC583_0529): preprotein translocase, SecG subunit [K03075]
- secY (BARBAKC583_0718): preprotein translocase, SecY subunit [K03076]
- yajC (BARBAKC583_0523): preprotein translocase, YajC subunit [K03210]
- BARBAKC583_1048: inner membrane protein, 60Kd [K03217]
- secA (BARBAKC583_0361): preprotein translocase, SecA subunit [K03070; EC 7.4.2.8]
- ftsY (BARBAKC583_0017): signal recognition particle-docking protein FtsY [K03110]
- secB (BARBAKC583_1296): protein-export chaperone SecB [K03071]
- ffh (BARBAKC583_0068): signal recognition particle protein [K03106; EC 3.6.5.4]
